AGORA2 Helicobacter cinaedi CCUG 18818: Methionine and cysteine metabolism
Organism: Helicobacter cinaedi CCUG 18818
16 reactions and 16 genes.
Reactions are grouped by the subsystem they have in other AGORA2 strains.

- 5 Methyltetrahydropteroyltri L glutamate + S-Adenosyl-L-homocysteine + proton ⇌ S-Adenosyl-L-methionine + Tetrahydropteroyltri L glutamate in the cytoplasm. Methyltransferase (EC 2.1.1.-), encoded by 537971.5.peg.787.
- O-Acetyl-L-homoserine + Reduced thioredoxin + thiosulfate(2-) ⇌ Acetate + proton + L-homocysteine + Sulfite + Oxidized thioredoxin in the cytoplasm. O-Acetyl-L-homoserine acetate-lyase (EC 2.5.1.49), encoded by 537971.5.peg.1989.
- O-Acetyl-L-serine + Reduced thioredoxin + thiosulfate(2-) ⇌ Acetate + L-cysteine + proton + Sulfite + Oxidized thioredoxin in the cytoplasm. cysteine synthase (Thiosulfate) (EC 2.5.1.47), encoded by 537971.5.peg.1574 or 537971.5.peg.1873.
- L-cysteine + Water → Hydrogen sulfide + Ammonium + Pyruvate in the cytoplasm. Cysteine Desulfhydrase (EC 4.4.1.1), encoded by 537971.5.peg.1579.
- O-Acetyl-L-homoserine + Hydrogen sulfide → Acetate + proton + L-homocysteine in the cytoplasm. O-acetylhomoserine (thiol)-lyase (EC 2.5.1.49), encoded by 537971.5.1989.peg.
- L-homocysteine + L-serine → L-cystathionine + Water in the cytoplasm. Cystathionine Beta-Synthase (EC 4.2.1.22), encoded by 537971.5.1574_8.peg or 537971.5.1873_5.peg.
- L-cystathionine + Water → 2-Oxobutanoate + L-cysteine + Ammonium in the cytoplasm. Cystathionine G-Lyase (EC 4.4.1.1), encoded by 537971.5.peg.1579.
- 5 Methyltetrahydropteroyltri L glutamate + L-homocysteine → L-methionine + Tetrahydropteroyltri L glutamate in the cytoplasm. 5 methyltetrahydropteroyltriglutamate homocysteine S methyltransferase (EC 2.1.1.14), encoded by 537971.5.787_18.peg.
- ATP + Water + L-methionine → S-Adenosyl-L-methionine + hydrogenphosphate + Diphosphate in the cytoplasm. Methionine Adenosyltransferase (EC 2.5.1.6), encoded by 537971.5.peg.1374.
- L-Methionine Sulfoxide + Reduced thioredoxin ⇌ Water + L-methionine + Oxidized thioredoxin in the cytoplasm. L-methionine-S-oxide reductase, reversible (EC 1.8.4.13, 1.8.4.14), encoded by 537971.5.peg.728.
- O-Acetyl-L-serine + Hydrogen sulfide → Acetate + L-cysteine + proton in the cytoplasm. cysteine synthase (EC 2.5.1.47), encoded by 537971.5.1574_8.peg or 537971.5.1873_5.peg.
- Hydrogen sulfide + O-Succinyl-L-homoserine → proton + L-homocysteine + Succinate in the cytoplasm. O-succinylhomoserine lyase (H2S), irreversible (EC 4.2.99.9), encoded by 537971.5.peg.1989.
- L-homoserine + Succinyl-CoA → Coenzyme A + O-Succinyl-L-homoserine in the cytoplasm. homoserine O-succinyltransferase (EC 2.3.1.46), encoded by 537971.5.1988.peg.
- S-Ribosyl-L-homocysteine → 4,5-dihydroxy-2,3-pentanedione + L-homocysteine in the cytoplasm. S-ribosylhomocysteine cleavage enzyme (EC 4.4.1.21), encoded by 537971.5.peg.612.
- Acetyl-CoA + L-serine → O-Acetyl-L-serine + Coenzyme A in the cytoplasm. Serine acetyltransferase (EC 2.3.1.30), encoded by 537971.5.1305_3.peg or 537971.5.255_1.peg.
- L-serine → Ammonium + Pyruvate in the cytoplasm. L-Serine Ammonia-Lyase Ec:4.3.1.17, encoded by 537971.5.peg.1067.